D-Arginine and D-ornithine metabolism in Rahnella sp. (strain Y9602)
Subsystem of Path2Models BMID000000140253, a genome-scale metabolic model of Rahnella sp. (strain Y9602). It holds 3 reactions and 1 gene.
The model assigns no subsystems; reactions are grouped by the KEGG pathway of their KEGG reaction, so a group may be only a fragment of its pathway. Arrows are two-way because the pipeline did not curate directions.

1. D-Arginine:2-oxoglutarate aminotransferase (MNXR15203_i), EC 2.6.1.21
   D-argininium(1+) + a 2-oxocarboxylate <-> 5-guanidino-2-oxopentanoate + a D-amino acid  (intracellular)
   Genes: Rahaq_2437

2. D-Ornithine:2-oxoglutarate aminotransferase (MNXR15056_i), EC 2.6.1.21
   D-ornithinium(1+) + a 2-oxocarboxylate <-> 5-amino-2-oxopentanoic acid zwitterion + a D-amino acid  (intracellular)
   Genes: Rahaq_2437

3. D-Ornithine:oxygen oxidoreductase (deaminating) (MNXR1771_i), EC 1.4.3.3
   NH4(+) + 5-amino-2-oxopentanoic acid zwitterion + hydrogen peroxide <-> D-ornithinium(1+) + H2O + dioxygen  (intracellular)
   Genes: Rahaq_2437